EMBL GEMs Zobellia galactanivorans DsiJT: Glycine and Serine Metabolism
Organism: Zobellia galactanivorans DsiJT
8 reactions and 12 genes.
The model file names no subsystems; reactions are grouped by the subsystem or pathway that their identifiers have in BiGG, VMH, KEGG or MetaCyc, so a group may be only a fragment of its pathway.

1. D-serine dehydrogenase (DSERDHr)
   Nicotinamide adenine dinucleotide phosphate + D-Serine ⇌ 2-Aminomalonate semialdehyde + H+ + Nicotinamide adenine dinucleotide phosphate - reduced  (cytosol)
   Genes: WP_013992858.1

2. L-serine dehydrogenase (LSERDHr), EC 1.1.1.276
   Nicotinamide adenine dinucleotide phosphate + L-Serine ⇌ 2-Aminomalonate semialdehyde + H+ + Nicotinamide adenine dinucleotide phosphate - reduced  (cytosol)
   Genes: WP_013992858.1 or WP_013994598.1

3. Glycine hydroxymethyltransferase, reversible (GHMT2r), EC 2.1.2.1
   L-Serine + 5,6,7,8-Tetrahydrofolate ⇌ Glycine + H2O + 5,10-Methylenetetrahydrofolate  (cytosol)
   Genes: WP_013996064.1

4. Glycine C-acetyltransferase (GLYAT), EC 2.3.1.37
   Acetyl-CoA + Glycine ⇌ L-2-Amino-3-oxobutanoate + Coenzyme A  (cytosol)
   Genes: WP_013992752.1 or WP_013992945.1 or WP_013995379.1

5. Glycerate kinase (GLYCK2), EC 2.7.1.31
   ATP + (R)-Glycerate → D-Glycerate 2-phosphate + ADP + H+  (cytosol)
   Genes: WP_013993585.1

6. Phosphoglycerate dehydrogenase (PGCD), EC 1.1.1.95
   3-Phospho-D-glycerate + Nicotinamide adenine dinucleotide → 3-Phosphohydroxypyruvate + H+ + Nicotinamide adenine dinucleotide - reduced  (cytosol)
   Genes: WP_013991420.1 or WP_013995438.1 or WP_046287855.1

7. Phosphoserine transaminase (PSERT), EC 2.6.1.52
   3-Phosphohydroxypyruvate + L-Glutamate → 2-Oxoglutarate + O-Phospho-L-serine  (cytosol)
   Genes: WP_013995439.1

8. L-serine deaminase (SERD_L), EC 4.3.1.19
   L-Serine → Ammonium + Pyruvate  (cytosol)
   Genes: WP_013996031.1

Genes: WP_013992858.1, WP_013996064.1, WP_013992752.1, WP_013992945.1, WP_013995379.1, WP_013993585.1, WP_013994598.1, WP_013991420.1, WP_013995438.1, WP_046287855.1, WP_013995439.1, WP_013996031.1